Ribosome biogenesis in eukaryotes - Falco peregrinus (peregrine falcon)
KEGG pathway fpg03008
Organism: Falco peregrinus (peregrine falcon) (Eukaryotes > Animals > Birds > Falconiformes)
The steps and any description are KEGG's general ones. This genome's genes are matched to them by orthology.
Class: Genetic Information Processing > Translation

Genes:
- 101914165: casein kinase II subunit alpha-like [K03097; EC 2.7.11.1]
- CSNK2A2 (101916240): casein kinase 2 alpha 2 [K03097; EC 2.7.11.1]
- CSNK2A1 (101924288): casein kinase 2 alpha 1 [K03097; EC 2.7.11.1]
- NOL6 (101922182): nucleolar protein 6 [K14544]
- RRP7A (101921679): ribosomal RNA processing 7 homolog [K14545]
- WDR43 (101924128): WD repeat domain 43 [K14546]
- UTP4 (101920706): UTP4, small subunit processome component [K14548]
- UTP15 (101917260): UTP15, small subunit processome component [K14549]
- HEATR1 (101924685): HEAT repeat containing 1 [K14550]
- WDR75 (101912580): WD repeat domain 75 [K14552]
- UTP18 (101912826): UTP18, small subunit processome component [K14553]
- WDR36 (101912938): WD repeat domain 36 [K14554]
- TBL3 (101924195): transducin beta like 3 [K14555]
- WDR3 (101918954): WD repeat domain 3 [K14556]
- UTP6 (101922811): UTP6, small subunit processome component [K14557]
- PWP2 (101911508): PWP2 periodic tryptophan protein homolog (yeast) [K14558]
- MPHOSPH10 (101914919): M-phase phosphoprotein 10 [K14559]
- IMP4 (101924334): IMP4 homolog, U3 small nucleolar ribonucleoprotein [K14561]
- TCOF1 (101911498): treacle ribosome biogenesis factor 1 [K14562]
- FBL (101913932): fibrillarin [K14563; EC 2.1.1.-]
- NOP58 (101919364): NOP58 ribonucleoprotein [K14565]
- SNU13 (101923234): SNU13 homolog, small nuclear ribonucleoprotein (U4/U6.U5) [K12845]
- DKC1 (101924952): dyskerin pseudouridine synthase 1 [K11131; EC 5.4.99.-]
- NHP2 (101912785): NHP2 ribonucleoprotein [K11129]
- GAR1 (101917236): GAR1 ribonucleoprotein [K11128]
- FCF1 (101911779): FCF1 rRNA-processing protein [K14566]
- UTP14A (101911105): UTP14A small subunit processome component [K14567]
- DROSHA (101914243): drosha ribonuclease III [K03685; EC 3.1.26.3]
- EMG1 (101914863): EMG1, N1-specific pseudouridine methyltransferase [K14568; EC 2.1.1.260]
- BMS1 (101918934): BMS1, ribosome biogenesis factor [K14569]
- NAT10 (101916778): N-acetyltransferase 10 [K14521; EC 2.3.1.-]
- RCL1 (101921237): RNA terminal phosphate cyclase like 1 [K11108]
- POP1 (101919982): POP1 homolog, ribonuclease P/MRP subunit [K01164; EC 3.1.26.5]
- RPP38 (101919395): ribonuclease P/MRP subunit p38 [K14523; EC 3.1.26.5]
- POP4 (101917786): POP4 homolog, ribonuclease P/MRP subunit [K03538; EC 3.1.26.5]
- POP5 (101920587): POP5 homolog, ribonuclease P/MRP subunit [K03537; EC 3.1.26.5]
- RPP25 (101917472): ribonuclease P/MRP subunit p25 [K14525; EC 3.1.26.5]
- DCTN3 (101919876): ribonuclease P protein subunit p25-like protein [K14525; EC 3.1.26.5]
- RPP30 (101916032): ribonuclease P/MRP subunit p30 [K03539; EC 3.1.26.5]
- RPP40 (101915160): ribonuclease P/MRP subunit p40 [K14530; EC 3.1.26.5]
- REXO1 (101918575): RNA exonuclease 1 homolog [K14570; EC 3.1.-.-]
- REXO5 (101918594): putative RNA exonuclease NEF-sp [K14570; EC 3.1.-.-]
- REXO2 (101913953): RNA exonuclease 2 [K13288; EC 3.1.-.-]
- XRN1 (101913095): 5'-3' exoribonuclease 1 [K12618; EC 3.1.13.-]
- XRN2 (101919651): 5'-3' exoribonuclease 2 [K12619; EC 3.1.13.-]
- GTPBP4 (101918095): GTP binding protein 4 [K06943]
- GNL2 (101912096): G protein nucleolar 2 [K14537]
- GNL3L (101922595): G protein nucleolar 3 like [K14538]
- GNL3 (101923459): G protein nucleolar 3 [K14538]
- NVL (101919435): nuclear VCP-like [K14571]
- MDN1 (101924222): midasin AAA ATPase 1 [K14572]
- RBM28 (101921765): RNA-binding protein 28 [K14573]
- NOB1 (101919824): NIN1/PSMD8 binding protein 1 homolog [K11883]
- RAN (101918787): RAN, member RAS oncogene family [K07936]
- XPO1 (101915860): exportin 1 [K14290]
- NMD3 (101915983): NMD3 ribosome export adaptor [K07562]
- TMEM223 (101920344): nuclear RNA export factor 1-like [K14284]
- NXT2 (101914758): nuclear transport factor 2 like export factor 2 [K14285]
- EIF6 (101913695): eukaryotic translation initiation factor 6 [K03264]
- SBDS (101914311): SBDS ribosome assembly guanine nucleotide exchange factor [K14574]
- EFL1 (101910600): elongation factor like GTPase 1 [K14536; EC 3.6.5.-]
- LSG1 (101911984): large 60S subunit nuclear export GTPase 1 [K14539; EC 3.6.1.-]
- AFG2A (101918599): spermatogenesis associated 5 [K14575]
- AK6 (101912803): adenylate kinase 6 [K18532; EC 2.7.4.3]
- RIOK1 (101914459): RIO kinase 1 [K07178; EC 2.7.11.1]
- RIOK2 (101910282): RIO kinase 2 [K07179; EC 2.7.11.1]
